UDP-N-acetyl-alpha-D-glucosamine biosynthesis in Candidatus Palibaumannia cicadellinicola

Class: Nucleotide-sugar biosynthesis. Proteins placed by automatic annotation (unreviewed entries).

Sub-pathway: UDP-N-acetyl-alpha-D-glucosamine from N-acetyl-alpha-D-glucosamine 1-phosphate
Step 1 of 1: UDP-N-acetylglucosamine diphosphorylase (EC 2.7.7.23); glucosamine-1-phosphate N-acetyltransferase (EC 2.3.1.157). Genes: glmU (AB162_118, A0A0K2BKJ7)
  N-acetyl-alpha-D-glucosamine 1-phosphate + UTP + H(+) = UDP-N-acetyl-alpha-D-glucosamine + diphosphate [RHEA:13509]
  alpha-D-glucosamine 1-phosphate + acetyl-CoA = N-acetyl-alpha-D-glucosamine 1-phosphate + CoA + H(+) [RHEA:13725]
